One subsystem of EMBL GEMs Flavobacterium fontis DSM 25660, a genome-scale metabolic model of Flavobacterium fontis DSM 25660: 15 reactions and 9 genes.
The model file names no subsystems; reactions are grouped by the subsystem or pathway that their identifiers have in BiGG, VMH, KEGG or MetaCyc, so a group may be only a fragment of its pathway.

- N2-Acetyl-L-ornithine + 2-Oxoglutarate ⇌ N-Acetyl-L-glutamate 5-semialdehyde + L-Glutamate in the cytosol. Acetylornithine transaminase (EC 2.6.1.11), encoded by WP_073363782.1.
- N-Acetyl-L-glutamate 5-semialdehyde + H2O → Acetate + L-Glutamate 5-semialdehyde in the cytosol. N-acetylornithine deacetylase, no gene assigned.
- L-Glutamate 5-semialdehyde → 1-Pyrroline-5-carboxylate + H+ + H2O in the cytosol. L-glutamate 5-semialdehyde dehydratase (spontaneous), spontaneous (no gene).
- 1-Pyrroline-5-carboxylate + 2 H2O + NAD+ → L-Glutamate + H+ + NADH in the cytosol. 1-pyrroline-5-carboxylate dehydrogenase (EC 1.5.1.12), encoded by WP_073362458.1 or WP_073363010.1.
- Acetyl-CoA + L-Glutamate → N-Acetyl-L-glutamate + CoA + H+ in the cytosol. N-acetylglutamate synthase (EC 2.3.1.1), no gene assigned.
- S-Adenosyl-L-methionine + H+ → S-Adenosylmethioninamine + CO2 in the cytosol. Adenosylmethionine decarboxylase (EC 4.1.1.50), no gene assigned.
- S-Adenosylmethioninamine + Putrescine → 5-Methylthioadenosine + H+ + Spermidine in the cytosol. Spermidine synthase (EC 2.5.1.16), encoded by WP_073361028.1.
- 5-Methylthioadenosine + H2O → 5-Methylthio-D-ribose + Adenine in the cytosol. Methylthioadenosine nucleosidase (EC 3.2.2.9), encoded by WP_073363831.1.
- L-Arginine + H+ → Agmatine + CO2 in the cytosol. Arginine decarboxylase (EC 4.1.1.19), encoded by WP_073362405.1.
- L-Arginine + H+ → Agmatine + CO2 in the periplasm. Arginine decarboxylase (EC 4.1.1.19), encoded by WP_073362405.1.
- 2 ATP + L-Glutamine + H2O + Bicarbonate → 2 ADP + Carbamoyl phosphate + L-Glutamate + 2 H+ + Phosphate in the cytosol. Carbamoyl-phosphate synthase (glutamine-hydrolysing) (EC 6.3.5.5), encoded by WP_073361273.1 or WP_073363215.1 or (WP_073361273.1 and WP_073363215.1).
- 2-Oxoglutarate + Ornithine → L-Glutamate + L-Glutamate 5-semialdehyde in the cytosol. Ornithine transaminase (EC 2.6.1.13), encoded by WP_073363782.1.
- FAD + L-Proline → 1-Pyrroline-5-carboxylate + FADH2 + H+ in the cytosol. Proline dehydrogenase (EC 1.5.99.8), encoded by WP_073362458.1.
- 2-Oxoglutarate + Putrescine → 4-Aminobutanal + L-Glutamate in the cytosol. Putrescine Transaminase (EC 2.6.1.82), no gene assigned.
- 4-Aminobutanal + H2O + NAD+ → 4-Aminobutanoate + 2 H+ + NADH in the cytosol. Aminobutyraldehyde dehydrogenase (EC 1.2.1.3), encoded by WP_073364545.1.

Genes: WP_073364545.1, WP_073363782.1, WP_073362405.1, WP_073361273.1, WP_073363215.1, WP_073363831.1, WP_073362458.1, WP_073363010.1, WP_073361028.1

Subsystem: Arginine and proline metabolism